A KEGG organism pathway
Organism: Terriglobus roseus (Prokaryotes > Bacteria > Acidobacteriota > Terriglobus)
Genes are placed on KEGG's reference pathway by orthology. The organism may not use every step.

## Interactions and regulation (reference wiring, genes placed by orthology)
* Terro_1836 [fliN]/Terro_1845 [fliN] inhibits Terro_1439 [cheY] by dephosphorylation.
* Terro_1439 [cheY] acts indirectly on the complex of Terro_1836 [fliN]/Terro_1845 [fliN] + Terro_1844 [fliM] + Terro_1828 [fliG].
* The complex of Terro_1836 [fliN]/Terro_1845 [fliN] + Terro_1844 [fliM] + Terro_1828 [fliG] acts indirectly on the complex of Terro_2208 [motA]/Terro_2572 [motA] + Terro_2209 [motB]/Terro_2573 [motB].
* D-Ribose activates Terro_2803 [rbsB]/Terro_2942 [rbsB].

## Genes
* Terro_2803: ABC-type sugar transport system, periplasmic component [K10439]
* Terro_2942: monosaccharide ABC transporter substrate-binding protein, CUT2 family [K10439]
* Terro_1439: response regulator with CheY-like receiver, AAA-type ATPase, and DNA-binding domains [K03413]
* Terro_1828: flagellar motor switch protein FliG [K02410]
* Terro_1844: flagellar motor switch protein [K02416]
* Terro_1836: flagellar motor switch/type III secretory pathway protein [K02417]
* Terro_1845: flagellar motor switch/type III secretory pathway protein [K02417]
* Terro_2208: flagellar motor component [K02556]
* Terro_2572: flagellar motor component [K02556]
* Terro_2209: flagellar motor protein [K02557]
* Terro_2573: flagellar motor protein [K02557]

Name of this pathway: Bacterial chemotaxis - Terriglobus roseus
KEGG pathway trs02030
Class: Cellular Processes > Cell motility

Chemotaxis is the process by which cells sense chemical gradients in their environment and then move towards more favorable conditions. In chemotaxis, events at the receptors control autophosphorylation of the CheA histidine kinase, and the phosphohistidine is the substrate for the response regulator CheY, which catalyzes the transfer of the phosphoryl group to a conserved aspartate. The resulting CheY-P can interact with the switch mechanism in the motor. This interaction causes a change in behavior, such as in direction or speed of rotation of flagella.
